Organism: Veillonella rodentium. Proteins placed by automatic annotation (unreviewed entries).

Sub-pathway: pimeloyl-CoA from pimelate
Step 1 of 1: 6-carboxyhexanoate--CoA ligase (EC 6.2.1.14). Genes: bioW (SAMEA44547418_01018, A0A239Z4R3)
  heptanedioate + ATP + CoA = 6-carboxyhexanoyl-CoA + AMP + diphosphate [RHEA:14781]

Pathway: pimeloyl-CoA biosynthesis (metabolic intermediate metabolism) in Veillonella rodentium.
